Organism: Isoptericola variabilis 225. Proteins placed by automatic annotation (unreviewed entries).

Member: phosphoenolpyruvate carboxykinase (GTP) (EC 4.1.1.32). Genes: pckG (Isova_0528, F6FUR2)
  oxaloacetate + GTP = phosphoenolpyruvate + GDP + CO2 [RHEA:10388]
Member: glucose-6-phosphate isomerase (EC 5.3.1.9). Genes: pgi (Isova_2819, F6FV79)
  alpha-D-glucose 6-phosphate = beta-D-fructose 6-phosphate [RHEA:11816]
Member: triose-phosphate isomerase (EC 5.3.1.1). Genes: tpiA (Isova_1489, F6FUC2)
  D-glyceraldehyde 3-phosphate = dihydroxyacetone phosphate [RHEA:18585]

Pathway: gluconeogenesis (carbohydrate biosynthesis) in Isoptericola variabilis 225.
